A KEGG organism pathway
Organism: Haliotis rufescens (red abalone) (Eukaryotes > Animals > other Protostomes > Mollusks)
Projected from a reference pathway through KEGG orthologs, so not all of it need apply to this organism.

Reaction sequence 1:
1. Uracil <=> 5,6-Dihydrouracil. 5,6-Dihydrouracil + NADP+ <=> Uracil + NADPH + H+ (R00978, EC 1.3.1.2). Catalysed by dihydropyrimidine dehydrogenase (NADP+): 124138758.
2. 5,6-Dihydrouracil <=> 3-Ureidopropionate. 5,6-Dihydrouracil + H2O <=> 3-Ureidopropionate (R02269, EC 3.5.2.2). Catalysed by dihydropyrimidinase: 124143163.
3. 3-Ureidopropionate <=> beta-Alanine. 3-Ureidopropionate + H2O <=> beta-Alanine + CO2 + Ammonia (R00905, EC 3.5.1.6). Catalysed by beta-ureidopropionase: 124147719.
4. New starting compound: Thymine => (R)-5,6-Dihydrothymine. (R)-5,6-Dihydrothymine + NADP+ <=> Thymine + NADPH + H+ (R01415, EC 1.3.1.2). Catalysed by dihydropyrimidine dehydrogenase (NADP+): 124138758.
5. (R)-5,6-Dihydrothymine => (R)-3-Ureidoisobutyrate. (R)-5,6-Dihydrothymine + H2O <=> (R)-3-Ureidoisobutyrate (R03055, EC 3.5.2.2). Catalysed by dihydropyrimidinase: 124143163.
6. (R)-3-Ureidoisobutyrate => (R)-3-Amino-2-methylpropanoate. (R)-3-Ureidoisobutyrate + H2O <=> (R)-3-Amino-2-methylpropanoate + CO2 + Ammonia (R04666, EC 3.5.1.6). Catalysed by beta-ureidopropionase: 124147719.

Reaction sequence 2 (genes listed for only part of it):
1. Propanoyl-CoA <=> Propenoyl-CoA. Electron-transferring flavoprotein + Propanoyl-CoA <=> Reduced electron-transferring flavoprotein + Propenoyl-CoA (R04432, EC 1.3.8.1). Catalysed by butyryl-CoA dehydrogenase: 124124730. Alternatively: Propanoyl-CoA + Oxygen <=> Propenoyl-CoA + Hydrogen peroxide (R12356, EC 1.3.3.6). Catalysed by acyl-CoA oxidase: 124131986, 124135452, 124145041.
2. Propenoyl-CoA <=> 3-Hydroxypropionyl-CoA. 3-Hydroxypropionyl-CoA <=> Propenoyl-CoA + H2O (R03045, EC 4.2.1.17). Catalysed by enoyl-CoA hydratase: 124119394; enoyl-CoA hydratase / 3-hydroxyacyl-CoA dehydrogenase / 3,2-trans-enoyl-CoA isomerase: 124135069; enoyl-CoA hydratase / long-chain 3-hydroxyacyl-CoA dehydrogenase: 124123593.
3. 3-Hydroxypropionyl-CoA <=> 3-Hydroxypropanoate. 3-Hydroxypropanoate + CoA <=> 3-Hydroxypropionyl-CoA + H2O (R03158, EC 3.1.2.4). Catalysed by 3-hydroxyisobutyryl-CoA hydrolase: 124115031.
4. 3-Hydroxypropanoate <=> 3-Oxopropanoate. Reaction R01608. No gene is listed for this step.
5. 3-Oxopropanoate => Acetyl-CoA. 3-Oxopropanoate + CoA + NAD+ <=> Acetyl-CoA + CO2 + NADH + H+ (R00705, EC 1.2.1.18, 1.2.1.27). Catalysed by malonate-semialdehyde dehydrogenase (acetylating) / methylmalonate-semialdehyde dehydrogenase: 124141986. Alternatively: 3-Oxopropanoate + CoA + NADP+ <=> Acetyl-CoA + CO2 + NADPH + H+ (R00706, EC 1.2.1.18). Catalysed by malonate-semialdehyde dehydrogenase (acetylating) / methylmalonate-semialdehyde dehydrogenase: 124141986.

Further reactions:
* beta-Alanine <=> 3-Oxopropanoate. beta-Alanine + 2-Oxoglutarate <=> 3-Oxopropanoate + L-Glutamate (R00908, EC 2.6.1.19). Catalysed by 4-aminobutyrate aminotransferase / (S)-3-amino-2-methylpropionate transaminase: 124134323.
* Carnosine => beta-Alanine + L-Histidine. Carnosine + H2O <=> beta-Alanine + L-Histidine (R01166, EC 3.4.13.18). Catalysed by cytosolic nonspecific dipeptidase: 124149788.
* L-Aspartate => beta-Alanine. L-Aspartate <=> beta-Alanine + CO2 (R00489, EC 4.1.1.11, 4.1.1.15). Catalysed by glutamate decarboxylase: 124134753; sulfinoalanine decarboxylase / aspartate 1-decarboxylase: 124113230, 124135819, 124140236, 124140237.
* Malonyl-CoA => Acetyl-CoA. Malonyl-CoA <=> Acetyl-CoA + CO2 (R00233, EC 4.1.1.9). Catalysed by malonyl-CoA decarboxylase: 124143849.
* Spermine => Spermidine + 3-Aminopropanal. Spermine + Oxygen + H2O <=> Spermidine + 3-Aminopropanal + Hydrogen peroxide (R09076, EC 1.5.3.16, 1.5.3.17). Catalysed by spermine oxidase: 124113907, 124143897; polyamine oxidase: 124114515, 124116754, 124126642, 124126652, 124127302, 124128584, 124128585; polyamine oxidase: 124147842.
* 3-Aminopropanal => beta-Alanine. 3-Aminopropanal + NAD+ + H2O <=> beta-Alanine + NADH + H+ (R00904, EC 1.2.1.3, 1.2.1.5). Catalysed by aldehyde dehydrogenase (NAD+): 124122857, 124147017, 124149938; aldehyde dehydrogenase (NAD(P)+): 124111436; aldehyde dehydrogenase family 9 member A1: 124146729; aldehyde dehydrogenase family 7 member A1: 124113398.
* Spermidine => 1,3-Diaminopropane + 4-Aminobutyraldehyde. Spermidine + Oxygen + H2O <=> 1,3-Diaminopropane + 4-Aminobutyraldehyde + Hydrogen peroxide (R01914, EC 1.5.3.14). Catalysed by polyamine oxidase: 124114515, 124116754, 124126642, 124126652, 124127302, 124128584, 124128585.
* 4-Aminobutyraldehyde => 4-Aminobutanoate. 4-Aminobutyraldehyde + NAD+ + H2O <=> 4-Aminobutanoate + NADH + H+ (R02549, EC 1.2.1.3). Catalysed by aldehyde dehydrogenase (NAD+): 124122857, 124147017, 124149938; aldehyde dehydrogenase family 9 member A1: 124146729; aldehyde dehydrogenase family 7 member A1: 124113398.
* 1,3-Diaminopropane => 3-Aminopropanal. 1,3-Diaminopropane + Oxygen + H2O <=> 3-Aminopropanal + Ammonia + Hydrogen peroxide (R03139, EC 1.4.3.21). Catalysed by primary-amine oxidase: 124121901, 124142938.
* Spermidine => 3-Aminopropanal. Spermidine + Oxygen + H2O <=> Putrescine + 3-Aminopropanal + Hydrogen peroxide (R09077, EC 1.5.3.17). Catalysed by polyamine oxidase: 124147842.

The pathway described above: beta-Alanine metabolism - Haliotis rufescens (red abalone)
KEGG pathway hrf00410
Class: Metabolism > Metabolism of other amino acids

Modules complete in this genome:
* Pyrimidine degradation, uracil => beta-alanine, thymine => 3-aminoisobutanoate (M00046)
